MapMan bin: Photosynthesis > photophosphorylation > cytochrome b6/f complex > assembly > CCB cytochrome b6 maturation system (system IV)
Species: Hordeum vulgare
Database: MapMan bin assignment (PLAZA 5.0)
Identifier: 1.1.2.9.1
Parent bin: Photosynthesis > photophosphorylation > cytochrome b6/f complex > assembly
Child terms with annotated genes: Photosynthesis > photophosphorylation > cytochrome b6/f complex > assembly > CCB cytochrome b6 maturation system (system IV) > assembly factor (CCB1) (1); Photosynthesis > photophosphorylation > cytochrome b6/f complex > assembly > CCB cytochrome b6 maturation system (system IV) > assembly factor (CCB2) (1); Photosynthesis > photophosphorylation > cytochrome b6/f complex > assembly > CCB cytochrome b6 maturation system (system IV) > assembly factor (CCB3) (1); Photosynthesis > photophosphorylation > cytochrome b6/f complex > assembly > CCB cytochrome b6 maturation system (system IV) > assembly factor (CCB4) (1)

Photosynthesis > photophosphorylation > cytochrome b6/f complex > assembly > CCB cytochrome b6 maturation system (system IV) > assembly factor (CCB1) (1):
Horvu_MOREX_3H01G652800

Photosynthesis > photophosphorylation > cytochrome b6/f complex > assembly > CCB cytochrome b6 maturation system (system IV) > assembly factor (CCB2) (1):
- Horvu_MOREX_1H01G307400

Photosynthesis > photophosphorylation > cytochrome b6/f complex > assembly > CCB cytochrome b6 maturation system (system IV) > assembly factor (CCB3) (1):
Horvu_MOREX_3H01G692100

Photosynthesis > photophosphorylation > cytochrome b6/f complex > assembly > CCB cytochrome b6 maturation system (system IV) > assembly factor (CCB4) (1):
Horvu_MOREX_2H01G704500
